Organism: Punica granatum
Source: MapMan bin assignment (PLAZA 5.0)

Component LHCa1 (1):
PGR044G2309

Component LHCa2 (1):
PGR119G2271

Component LHCa3 (1):
PGR044G1423

Component LHCa4 (1):
PGR044G1636

Component LHCa5 (1):
PGR083G0141

Component LHCa6 (1):
PGR044G0865

MapMan bin: Photosynthesis > photophosphorylation > photosystem I > LHC-I complex
Identifier: 1.1.4.1
Parent bin: Photosynthesis > photophosphorylation > photosystem I
Child terms with annotated genes: Photosynthesis > photophosphorylation > photosystem I > LHC-I complex > component LHCa1 (1); Photosynthesis > photophosphorylation > photosystem I > LHC-I complex > component LHCa2 (1); Photosynthesis > photophosphorylation > photosystem I > LHC-I complex > component LHCa3 (1); Photosynthesis > photophosphorylation > photosystem I > LHC-I complex > component LHCa4 (1); Photosynthesis > photophosphorylation > photosystem I > LHC-I complex > component LHCa5 (1); Photosynthesis > photophosphorylation > photosystem I > LHC-I complex > component LHCa6 (1)
